# Bdellovibrio bacteriovorus HK2

Carbohydrate-active enzymes of this genome, by CAZy family (locus or protein name [GenBank protein]).
Taxonomy ID: 959
Lineage: cellular organisms; Bacteria; Pseudomonadati; Bdellovibrionota; Bdellovibrionia; Bdellovibrionales; Pseudobdellovibrionaceae; Bdellovibrio
Glycoside Hydrolases (GH) in 15 proteins; GlycosylTransferases (GT) in 24 proteins; Polysaccharide Lyases (PL) in 2 proteins; Carbohydrate Esterases (CE) in 3 proteins; Carbohydrate-Binding Modules (CBM) in 4 proteins

GH3
  ACES2N_00725 (NagZ) [XGC91567.1]
  ACES2N_20265 (fragment) [XGC91419.1]
GH13
  ACES2N_06135 (fragment) [XGC92583.1]
GH23
  ACES2N_17025 [XGC90812.1]
  ACES2N_12820 [XGC90035.1]
  ACES2N_14080 [XGC90267.1]
  ACES2N_17910 (MltF) [XGC90975.1]
  ACES2N_02660 [XGC91927.1]
  ACES2N_05655 [XGC92493.1]
  ACES2N_18670 [XGC91121.1]
  ACES2N_06425 [XGC92634.1]
GH23+CBM50+CBM50+CBM50
  ACES2N_05660 [XGC92494.1]
GH113
  ACES2N_13755 [XGC90206.1]
GH171
  ACES2N_00755 [XGC91573.1]
GT2
  ACES2N_11850 [XGC89848.1]
  ACES2N_08570 (fragment) [XGC93025.1]
  ACES2N_08795 [XGC93065.1]
GT4
  ACES2N_03580 [XGC92103.1]
  ACES2N_09430 [XGC93174.1]
GT9
  ACES2N_03080 [XGC92009.1]
  ACES2N_07530 (fragment) [XGC92837.1]
  ACES2N_12365 [XGC89947.1]
  ACES2N_03075 [XGC92008.1]
  ACES2N_07520 (fragment) [XGC92835.1]
GT17
  ACES2N_08440 [XGC93003.1]
GT19
  ACES2N_07480 (fragment) [XGC92829.1]
  ACES2N_07485 (fragment) [XGC92830.1]
GT28
  ACES2N_16790 (MurG) [XGC90769.1]
GT30
  ACES2N_12370 [XGC89948.1]
GT51
  ACES2N_01525 (PbpC) [XGC91716.1]
  ACES2N_17555 [XGC90906.1]
  ACES2N_14890 (MtgA) [XGC90421.1]
  ACES2N_00690 (MtgA) [XGC91561.1]
  ACES2N_00800 [XGC91582.1]
GT119
  ACES2N_16795 (FtsW) [XGC90770.1]
  ACES2N_12815 (RodA) [XGC90034.1]
GT121
  ACES2N_08450 (fragment) [XGC93005.1]
GTnc
  ACES2N_08515 (fragment) [XGC93015.1]
PLnc
  ACES2N_13180 [XGC90098.1]
  ACES2N_13865 [XGC90228.1]
CE4
  ACES2N_02365 [XGC91876.1]
  ACES2N_17195 (fragment) [XGC90845.1]
CE11
  ACES2N_12920 (LpxC) [XGC90054.1]
CBM48+GH13
  ACES2N_06165 (PulA) [XGC92587.1]
CBM50
  ACES2N_12875 [XGC90046.1]
CBM92
  ACES2N_15165 [XGC90474.1]